Methylorubrum zatmanii PSBB041

Carbohydrate-active enzymes of this genome, by CAZy family (locus or protein name [GenBank protein]).
Taxonomy ID: 29429
Lineage: cellular organisms; Bacteria; Pseudomonadati; Pseudomonadota; Alphaproteobacteria; Hyphomicrobiales; Methylobacteriaceae; Methylorubrum
Glycoside Hydrolases (GH) in 38 proteins; GlycosylTransferases (GT) in 68 proteins; Carbohydrate Esterases (CE) in 3 proteins; Auxiliary Activitys (AA) in 1 proteins; Carbohydrate-Binding Modules (CBM) in 8 proteins

GH3
  B2G69_20005 [ARO57555.1]
  B2G69_24550 [ARO57016.1]
GH8
  B2G69_14315 [ARO57482.1]
GH13
  B2G69_17595 [ARO55765.1]
  B2G69_21105 [ARO56388.1]
GH13+GH13
  B2G69_21100 [ARO56387.1]
GH15
  B2G69_03550 [ARO53320.1]
  B2G69_04480 [ARO53472.1]
  B2G69_13645 [ARO55063.1]
GH23
  B2G69_20215 [ARO56228.1]
  B2G69_20925 [ARO56354.1]
  B2G69_23520 [ARO57593.1]
  B2G69_17115 [ARO55677.1]
  B2G69_24880 [ARO57079.1]
GH24
  B2G69_06495 [ARO53833.1]
  B2G69_14705 [ARO55232.1]
  B2G69_10485 [ARO54540.1]
  B2G69_07815 [ARO57382.1]
GH25
  B2G69_01380 [ARO52921.1]
GH65
  B2G69_12875 [ARO54929.1]
  B2G69_12865 [ARO54927.1]
  B2G69_09545 [ARO54372.1]
GH77+GH13
  B2G69_21095 [ARO56386.1]
GH102
  B2G69_15445 [ARO55368.1]
GH103
  B2G69_22840 [ARO56705.1]
  B2G69_12185 [ARO54813.1]
  B2G69_23915 [ARO56902.1]
  B2G69_05665 [ARO53685.1]
GH176
  B2G69_15775 [ARO55431.1]
GH186
  B2G69_17685 [ARO55782.1]
  B2G69_21840 [ARO56518.1]
  B2G69_00285 [ARO57284.1]
GHnc
  B2G69_09935 [ARO57408.1]
GT1
  B2G69_18270 [ARO55885.1]
GT2
  B2G69_09705 [ARO54394.1]
  B2G69_02785 [ARO53182.1]
  B2G69_13440 [ARO55027.1]
  B2G69_21845 [ARO57581.1]
  B2G69_13100 [ARO54967.1]
  B2G69_08990 [ARO54275.1]
  B2G69_03005 [ARO53223.1]
  B2G69_01930 [ARO53024.1]
  B2G69_24065 [ARO56932.1]
  B2G69_01255 [ARO52899.1]
  B2G69_14305 [ARO55175.1]
  B2G69_23005 [ARO56737.1]
  B2G69_24730 [ARO57049.1]
  B2G69_00290 [ARO57285.1]
  B2G69_12810 [ARO54918.1]
  B2G69_09710 [ARO54395.1]
  B2G69_00110 [ARO52704.1]
  B2G69_11205 [ARO54643.1]
  B2G69_24060 [ARO56931.1]
  B2G69_03670 [ARO53343.1]
GT2+GT2
  B2G69_03230 [ARO53263.1]
  B2G69_17205 [ARO55693.1]
GT2+GT4
  B2G69_11140 [ARO54632.1]
GT2+GTnc
  B2G69_18700 [ARO57535.1]
GT4
  B2G69_15780 [ARO55432.1]
  B2G69_18735 [ARO55968.1]
  B2G69_16625 [ARO55583.1]
  B2G69_20960 [ARO56361.1]
  B2G69_05085 [ARO53583.1]
  B2G69_04540 [ARO53484.1]
  B2G69_13445 [ARO55028.1]
  B2G69_08370 [ARO54160.1]
  B2G69_17330 [ARO55715.1]
  B2G69_18730 [ARO55967.1]
  B2G69_08400 [ARO54165.1]
  B2G69_16945 [ARO55645.1]
  B2G69_08375 (fragment) [ARO57389.1]
  B2G69_14480 [ARO55193.1]
  B2G69_08380 [ARO54161.1]
  B2G69_04905 [ARO53550.1]
  B2G69_15765 [ARO55429.1]
GT5
  B2G69_17590 [ARO55764.1]
GT19
  B2G69_05370 [ARO53632.1]
GT20
  B2G69_15390 [ARO55357.1]
GT21
  B2G69_24830 [ARO57069.1]
  B2G69_10335 [ARO54513.1]
GT26
  B2G69_05080 [ARO53582.1]
  B2G69_02570 [ARO53140.1]
GT28
  B2G69_22275 [ARO56597.1]
GT30
  B2G69_22415 [ARO56624.1]
GT35
  B2G69_17600 [ARO55766.1]
GT41
  B2G69_21610 [ARO56477.1]
GT51
  B2G69_00220 [ARO52723.1]
  B2G69_20085 [ARO56203.1]
  B2G69_11625 [ARO54719.1]
  B2G69_10295 [ARO54505.1]
  B2G69_13505 [ARO57470.1]
  B2G69_05865 [ARO57357.1]
  B2G69_14600 [ARO55214.1]
GT119
  B2G69_22270 [ARO56596.1]
GTnc
  B2G69_15605 [ARO55397.1]
  B2G69_01270 [ARO52902.1]
  B2G69_08365 [ARO57388.1]
  B2G69_22330 [ARO56608.1]
  B2G69_11145 [ARO54633.1]
CE4
  B2G69_16390 [ARO55539.1]
CE9
  B2G69_03560 [ARO53322.1]
CE11
  B2G69_22320 [ARO56606.1]
CBM13+CBM13+AA5
  B2G69_06940 [ARO53909.1]
CBM48+GH13
  B2G69_15385 [ARO55356.1]
  B2G69_23255 [ARO56783.1]
  B2G69_21110 [ARO56389.1]
  B2G69_21090 [ARO56385.1]
CBM50
  B2G69_05695 [ARO53690.1]
CBMnc+CBM57+CBM57+CBM57
  B2G69_02530 [ARO57311.1]